L-arabinose degradation via L-ribulose in Cellulomonas humilata

Class: Carbohydrate degradation. Proteins placed by automatic annotation (unreviewed entries).

Sub-pathway: D-xylulose 5-phosphate from L-arabinose (bacterial route)
Step 1 of 3: L-arabinose isomerase (EC 5.3.1.4). Genes: araA (HP550_02150, A0A7Y5ZYX0)
  beta-L-arabinopyranose = L-ribulose [RHEA:14821]
